A KEGG organism pathway
Organism: Zalophus californianus (California sea lion) (Eukaryotes > Animals > Mammals > Carnivora)
The steps and any description are KEGG's general ones. This genome's genes are matched to them by orthology.

## Genes
FUT8 (113909706): alpha-(1,6)-fucosyltransferase [K00717; EC 2.4.1.68]
B3GNT2 (113936914): N-acetyllactosaminide beta-1,3-N-acetylglucosaminyltransferase 2 [K00741; EC 2.4.1.149]
ST3GAL1 (113931017): CMP-N-acetylneuraminate-beta-galactosamide- alpha-2,3-sialyltransferase 1 isoform X1 [K00780; EC 2.4.3.2, 2.4.3.4]
ST3GAL3 (113936977): CMP-N-acetylneuraminate-beta-1,4-galactoside alpha-2,3-sialyltransferase isoform X1 [K00781; EC 2.4.3.6]
CHST1 (113913961): carbohydrate sulfotransferase 1 [K01022; EC 2.8.2.21]
ST3GAL2 (113936644): CMP-N-acetylneuraminate-beta-galactosamide- alpha-2,3-sialyltransferase 2 [K03368; EC 2.4.3.2, 2.4.3.4]
CHST2 (113917686): carbohydrate 6-sulfotransferase 2 [K04745; EC 2.8.2.-]
CHST4 (113936687): carbohydrate 6-sulfotransferase 4 [K04746; EC 2.8.2.-]
B4GALT1 (113934251): beta-1,4-galactosyltransferase 1 [K07966; EC 2.4.1.22, 2.4.1.90, 2.4.1.38, 2.4.1.-]
B4GALT2 (113932173): beta-1,4-galactosyltransferase 2 isoform X1 [K07967; EC 2.4.1.22, 2.4.1.90, 2.4.1.38, 2.4.1.-]
B4GALT3 (113932203): beta-1,4-galactosyltransferase 3 [K07968; EC 2.4.1.90, 2.4.1.38, 2.4.1.-]
113935849: beta-1,4-galactosyltransferase 3-like isoform X1 [K07968; EC 2.4.1.90, 2.4.1.38, 2.4.1.-]
B4GALT4 (113917141): beta-1,4-galactosyltransferase 4 [K07969; EC 2.4.1.90, 2.4.1.275, 2.4.1.-]
B3GNT7 (113919205): beta-1,3-N-acetylglucosaminyltransferase 7 [K09664; EC 2.4.1.-]
CHST6 (113936008): carbohydrate 6-sulfotransferase 6 [K09671; EC 2.8.2.-]

This pathway is Glycosaminoglycan biosynthesis - keratan sulfate - Zalophus californianus (California sea lion).
KEGG pathway zca00533
Class: Metabolism > Glycan biosynthesis and metabolism
